Organism: Miscanthus sinensis
Source: MapMan bin assignment (PLAZA 5.0)

Genes assigned to this bin (2):
- Misin03G356200
- Misin02G349000

MapMan bin: Protein biosynthesis > ribosome biogenesis > rRNA biosynthesis > post-transcriptional rRNA modification > methylation > C/D small nucleolar ribonucleoprotein (snoRNP) rRNA methylation complex > snoRNP scaffold component Nop56
Identifier: 17.1.1.2.1.5.2
Parent bin: Protein biosynthesis > ribosome biogenesis > rRNA biosynthesis > post-transcriptional rRNA modification > methylation > C/D small nucleolar ribonucleoprotein (snoRNP) rRNA methylation complex
